Target: Wwc1
Organism: Mus musculus (translated from human by orthology)
Evidence: text mining, prediction, high-throughput screens or automatic expansion of pathway diagrams; not curated as such by hand
Identifier: Q5SXA9
Protein name: Protein KIBRA

Text-mined or predicted regulation:
- Rps6 (Small ribosomal subunit protein eS6) acts on Wwc1 [REACH; PMID 33467643]
- Ar (Androgen receptor) regulates transcription of Wwc1 [HTRIdb, ReMap, DoRothEA confidence D; PMID 20610535]
- Transcription factors without a cited paper, each regulates transcription of Wwc1: Arnt, Ascl1, Atf3, Cdx2, Cebpb, Creb1, Elf1, Esrra, Fos, Fosl2, Gata4, Gata6, Hif1a, Hnf1b, Hoxb13, Irf1, Jun, Jund, Kdm5b, Klf4, Klf6, Klf9, Maff, Max, Mnt, Myc, Myod1, Ncoa2, Nfic, Nr1h2, Nr2f2, Nr2f6, Nr3c1, Otx2, Pdx1, Pgr, Pou4f2, Prdm1, Rela, Runx2, Rxra, Smad3, Snai2, Sox2, Sp1, Spib, Tcf4, Tead4, Tfap4, Tp63, Zfp217, Zfp384, Zhx1, Znf263, Znf750 [ReMap, DoRothEA confidence D]; Cebpa, Ctcf, Gata3, Prdm14 [PAZAR, ReMap, DoRothEA confidence B]; Egr1, Ets1, Mitf, Stat1, Tp53 [PAZAR, DoRothEA confidence D]; Ehf, Elf3, Grhl2, Klf5, Sox9, Vdr, Zeb1 [ARACNe-GTEx, ReMap, DoRothEA confidence C]; Esr2, Foxm1 [HOCOMOCO, ReMap, DoRothEA confidence C]; Foxa1 [ARACNe-GTEx, HOCOMOCO, PAZAR, DoRothEA confidence B]; Foxa2 [ARACNe-GTEx, HOCOMOCO, ReMap, DoRothEA confidence B]; Hnf4a [HOCOMOCO, JASPAR, PAZAR, ReMap, DoRothEA confidence B]; Hnf4g [ARACNe-GTEx, JASPAR, ReMap, DoRothEA confidence B]; Tcf12, Znf143 [JASPAR, ReMap, DoRothEA confidence C]; Tfap2c [ARACNe-GTEx, PAZAR, ReMap, DoRothEA confidence B]
- Phosphorylation at Ser539 by Rps6 [REACH; PMID 33467643]
- Phosphorylation at Ser548 by Rps6 [REACH; PMID 33467643]
- Phosphorylation at Ser939 by Rps6 [REACH; PMID 33467643]